EMBL GEMs Leptospira kirschneri serovar Cynopteri str 3522 CT: Histidine metabolism
Organism: Leptospira kirschneri serovar Cynopteri str 3522 CT
9 reactions and 10 genes.
The model file names no subsystems; reactions are grouped by the subsystem or pathway that their identifiers have in BiGG, VMH, KEGG or MetaCyc, so a group may be only a fragment of its pathway.

reaction | equation | compartment | EC | gene rule | PMID
HISTP: Histidinol-phosphatase | H2O + L-Histidinol phosphate -> L-Histidinol + Phosphate | cytosol | 3.1.3.15 | WP_004755310.1 | -
HISTD: Histidinol dehydrogenase | H2O + L-Histidinol + 2 NAD+ -> 3 H+ + L-Histidine + 2 NADH | cytosol | 1.1.1.23 | WP_004752051.1 | -
PRPPS: Phosphoribosylpyrophosphate synthetase | ATP + Alpha-D-Ribose 5-phosphate <-> AMP + H+ + 5-Phospho-alpha-D-ribose 1-diphosphate | cytosol | 2.7.6.1 | WP_004751269.1 | -
ATPPRT: ATP phosphoribosyltransferase | ATP + 5-Phospho-alpha-D-ribose 1-diphosphate -> Diphosphate + 1-(5-Phosphoribosyl)-ATP | cytosol | 2.4.2.17 | WP_004750672.1 | -
PRATPP: Phosphoribosyl-ATP pyrophosphatase | H2O + 1-(5-Phosphoribosyl)-ATP -> H+ + Diphosphate + 1-(5-Phosphoribosyl)-AMP | cytosol | 3.6.1.31 | WP_004755506.1 or WP_004756188.1 | -
PRAMPC: Phosphoribosyl-AMP cyclohydrolase | H2O + 1-(5-Phosphoribosyl)-AMP -> 1-(5-Phosphoribosyl)-5-[(5-phosphoribosylamino)methylideneamino]imidazole-4-carboxamide | cytosol | 3.5.4.19 | WP_004755506.1 | -
PRMICI: 1-(5-phosphoribosyl)-5-[(5-phosphoribosylamino)methylideneamino)imidazole-4-carboxamide isomerase | 1-(5-Phosphoribosyl)-5-[(5-phosphoribosylamino)methylideneamino]imidazole-4-carboxamide <-> 5-[(5-phospho-1-deoxyribulos-1-ylamino)methylideneamino]-1-(5-phosphoribosyl)imidazole-4-carboxamide | cytosol | 5.3.1.16 | WP_004753486.1 | -
IG3PS: Imidazole-glycerol-3-phosphate synthase | L-Glutamine + 5-[(5-phospho-1-deoxyribulos-1-ylamino)methylideneamino]-1-(5-phosphoribosyl)imidazole-4-carboxamide -> 5-Amino-1-(5-Phospho-D-ribosyl)imidazole-4-carboxamide + D-erythro-1-(Imidazol-4-yl)glycerol 3-phosphate + L-Glutamate + H+ | cytosol | 4.1.3.- | WP_004752488.1 and WP_004754987.1 | -
IGPDH: Imidazoleglycerol-phosphate dehydratase | D-erythro-1-(Imidazol-4-yl)glycerol 3-phosphate -> H2O + 3-(Imidazol-4-yl)-2-oxopropyl phosphate | cytosol | 4.2.1.19 | WP_004755283.1 | -

Genes: WP_004750672.1, WP_004752051.1, WP_004755310.1, WP_004752488.1, WP_004754987.1, WP_004755283.1, WP_004755506.1, WP_004756188.1, WP_004753486.1, WP_004751269.1